One subsystem of AGORA2 Enterococcus gallinarum ERR2221329, a genome-scale metabolic model of Enterococcus gallinarum ERR2221329, version 2.01: 4 reactions and 4 genes.

reaction | equation | compartment | EC | gene rule | PMID
Adenine Phosphoribosyltransferase | Adenine + 5-Phospho-alpha-D-ribose 1-diphosphate → AMP + Diphosphate | cytosol | 2.4.2.7, 2.4.2.8 | ERR2221329.contigs.RAST.CDS.1060 | -
Guanine Phosphoribosyltransferase | Guanine + 5-Phospho-alpha-D-ribose 1-diphosphate → GMP + Diphosphate | cytosol | 2.4.2.22, 2.4.2.7, 2.4.2.8 | ERR2221329.contigs.RAST.CDS.1310 | -
Hypoxanthine Phosphoribosyltransferase (Hypoxanthine) | Hypoxanthine + 5-Phospho-alpha-D-ribose 1-diphosphate → IMP + Diphosphate | cytosol | 2.4.2.8 | ERR2221329.contigs.RAST.CDS.1310 | -
uracil phosphoribosyltransferase | 5-Phospho-alpha-D-ribose 1-diphosphate + uracil → Diphosphate + UMP | cytosol | 2.4.2.9 | (ERR2221329.contigs.RAST.CDS.1559 or ERR2221329.contigs.RAST.CDS.1096) and ERR2221329.contigs.RAST.CDS.1096 | -

Genes: ERR2221329.contigs.RAST.CDS.1060, ERR2221329.contigs.RAST.CDS.1310, ERR2221329.contigs.RAST.CDS.1559, ERR2221329.contigs.RAST.CDS.1096

Subsystem: Nucleotide salvage pathway